Biosynthesis of various plant secondary metabolites - Sporisorium graminicola
KEGG pathway sgra00999
Organism: Sporisorium graminicola (Eukaryotes > Fungi > Basidiomycetes > Ustilaginomycetes)
The steps and any description are KEGG's general ones. This genome's genes are matched to them by orthology.
Class: Metabolism > Biosynthesis of other secondary metabolites

Reactions:
L-Methionine => S-Adenosyl-L-methionine. Orthophosphate + Diphosphate + S-Adenosyl-L-methionine <=> ATP + L-Methionine + H2O (R00177, EC 2.5.1.6). Catalysed by S-adenosylmethionine synthetase: EX895_002563.
cis-beta-D-Glucosyl-2-hydroxycinnamate => cis-2-Hydroxycinnamate. cis-beta-D-Glucosyl-2-hydroxycinnamate + H2O <=> cis-2-Hydroxycinnamate + D-Glucose (R04998, EC 3.2.1.21). Catalysed by beta-glucosidase: EX895_000675, EX895_003556, EX895_003623.
3-Dehydroshikimate => 3,5-Dehydroshikimate. 3-Dehydroshikimate + NADP+ <=> 3,5-Dehydroshikimate + NADPH + H+ (R12885, EC 1.1.1.25). Catalysed by pentafunctional AROM polypeptide: EX895_006553.
